Photobacterium_phosphoreum_A12_bc58_testmultiplegenomes (TheMEMOLab/SalmonMicrobialGenomeAtlas_SMGA): Methionine and cysteine metabolism
Organism: Photobacterium phosphoreum
21 reactions and 27 genes.

reaction | equation | compartment | EC | gene rule | PMID
5MTHCYST: Methyltransferase | 5 Methyltetrahydropteroyltri L glutamate + S-Adenosyl-L-homocysteine + H+ <-> S-Adenosyl-L-methionine + Tetrahydropteroyltri L glutamate | cytosol | - | Photobacterium_phosphoreum_A12_bc58__testmultiplegenomes.RAST.CDS.2755 | -
AHCYSNS_r: S-adenosylhomocysteine nucleosidase reversible | S-Adenosyl-L-homocysteine + H2O <-> Adenine + S-Ribosyl-L-homocysteine | cytosol | 3.2.2.9 | Photobacterium_phosphoreum_A12_bc58__testmultiplegenomes.RAST.CDS.1108 or Photobacterium_phosphoreum_A12_bc58__testmultiplegenomes.RAST.CDS.136 | -
RHCCE: S-ribosylhomocysteine cleavage enzyme | S-Ribosyl-L-homocysteine -> 4,5-dihydroxy-2,3-pentanedione + L-homocysteine | cytosol | 4.4.1.21 | Photobacterium_phosphoreum_A12_bc58__testmultiplegenomes.RAST.CDS.24 | -
METSr: 5-MethyltetrahydrofolateL-homocysteine S-methyltransferase | 5-Methyltetrahydrofolate + L-homocysteine <-> H+ + L-methionine + 5,6,7,8-Tetrahydrofolate | cytosol | - | Photobacterium_phosphoreum_A12_bc58__testmultiplegenomes.RAST.CDS.301 or Photobacterium_phosphoreum_A12_bc58__testmultiplegenomes.RAST.CDS.303 or Photobacterium_phosphoreum_A12_bc58__testmultiplegenomes.RAST.CDS.299 or Photobacterium_phosphoreum_A12_bc58__testmultiplegenomes.RAST.CDS.300 or Photobacterium_phosphoreum_A12_bc58__testmultiplegenomes.RAST.CDS.302 | -
METAT: Methionine Adenosyltransferase | ATP + H2O + L-methionine -> S-Adenosyl-L-methionine + phosphate + Diphosphate | cytosol | 2.5.1.6 | Photobacterium_phosphoreum_A12_bc58__testmultiplegenomes.RAST.CDS.114 | -
MTHPTGHM: 5 methyltetrahydropteroyltriglutamate homocysteine S methyltransferase | 5 Methyltetrahydropteroyltri L glutamate + L-homocysteine -> L-methionine + Tetrahydropteroyltri L glutamate | cytosol | - | Photobacterium_phosphoreum_A12_bc58__testmultiplegenomes.RAST.CDS.2755 | -
HSST: homoserine O-succinyltransferase | L-homoserine + Succinyl-CoA -> CoA + O-Succinyl-L-homoserine | cytosol | 2.3.1.46 | Photobacterium_phosphoreum_A12_bc58__testmultiplegenomes.RAST.CDS.305 | -
SHSL1: O-succinylhomoserine lyase (L-cysteine) | L-cysteine + O-Succinyl-L-homoserine -> L-cystathionine + H+ + Succinate | cytosol | 2.5.1.48 | Photobacterium_phosphoreum_A12_bc58__testmultiplegenomes.RAST.CDS.392 | -
CYSTL: cystathionine b-lyase | L-cystathionine + H2O -> L-homocysteine + Ammonium + Pyruvate | cytosol | 4.4.1.8 | Photobacterium_phosphoreum_A12_bc58__testmultiplegenomes.RAST.CDS.2204 | -
SHSL2: O-succinylhomoserine lyase (H2S), irreversible | Hydrogen sulfide + O-Succinyl-L-homoserine -> H+ + L-homocysteine + Succinate | cytosol | 2.5.1.-, 2.5.1.48 | Photobacterium_phosphoreum_A12_bc58__testmultiplegenomes.RAST.CDS.392 | -
SHSL4: O-succinylhomoserine lyase (elimination) | H2O + O-Succinyl-L-homoserine -> 2-Oxobutanoate + H+ + Ammonium + Succinate | cytosol | - | Photobacterium_phosphoreum_A12_bc58__testmultiplegenomes.RAST.CDS.392 | -
METSOXR1: L-methionine-S-oxide reductase | L-Methionine Sulfoxide + Reduced thioredoxin -> H2O + L-methionine + Oxidized thioredoxin | cytosol | 1.8.4.13, 1.8.4.14 | Photobacterium_phosphoreum_A12_bc58__testmultiplegenomes.RAST.CDS.4007 or Photobacterium_phosphoreum_A12_bc58__testmultiplegenomes.RAST.CDS.2837 | -
CYSS3r: cysteine synthase (Thiosulfate) | O-Acetyl-L-serine + Reduced thioredoxin + thiosulfate(2-) <-> Acetate + L-cysteine + H+ + Sulfite + Oxidized thioredoxin | cytosol | - | Photobacterium_phosphoreum_A12_bc58__testmultiplegenomes.RAST.CDS.1438 | -
CYSTA: Cysteine Transaminase | 2-Oxoglutarate + L-cysteine <-> L-glutamate + 3-mercaptopyruvate | cytosol | 2.6.1.1, 2.6.1.3 | Photobacterium_phosphoreum_A12_bc58__testmultiplegenomes.RAST.CDS.1952 or Photobacterium_phosphoreum_A12_bc58__testmultiplegenomes.RAST.CDS.4530 or Photobacterium_phosphoreum_A12_bc58__testmultiplegenomes.RAST.CDS.4529 | -
METB1: O-Acetyl-L-homoserine succinate-lyase (adding cysteine) | O-Acetyl-L-homoserine + L-cysteine -> Acetate + L-cystathionine + H+ | cytosol | 2.5.1.48 | Photobacterium_phosphoreum_A12_bc58__testmultiplegenomes.RAST.CDS.392 | -
METSOXR2: L-methionine-R-sulfoxide reductase | L-methionine-R-sulfoxide + Reduced thioredoxin -> H2O + L-methionine + Oxidized thioredoxin | cytosol | 1.8.4.14 | Photobacterium_phosphoreum_A12_bc58__testmultiplegenomes.RAST.CDS.2352 | -
PAPSR2: phosphoadenylyl-sulfate reductase (glutaredoxin) | glutaredoxin (reduced) + Phosphoadenosine phosphosulfate -> glutaredoxin (oxidized) + 2 H+ + adenosine 3,5-bismonophosphate(4-) + Sulfite | cytosol | 1.8.4.8 | Photobacterium_phosphoreum_A12_bc58__testmultiplegenomes.RAST.CDS.1874 | -
RE3009C | Phosphoadenosine phosphosulfate + Reduced thioredoxin -> 2 H+ + adenosine 3,5-bismonophosphate(4-) + Sulfite + Oxidized thioredoxin | cytosol | - | Photobacterium_phosphoreum_A12_bc58__testmultiplegenomes.RAST.CDS.926 or Photobacterium_phosphoreum_A12_bc58__testmultiplegenomes.RAST.CDS.558 | -
SERATi: Serine acetyltransferase (EC 2.3.1.30) | Acetyl-CoA + L-serine -> O-Acetyl-L-serine + CoA | cytosol | - | Photobacterium_phosphoreum_A12_bc58__testmultiplegenomes.RAST.CDS.423 | -
CYSS: cysteine synthase | O-Acetyl-L-serine + Hydrogen sulfide -> Acetate + L-cysteine + H+ | cytosol | 2.5.1.47, 2.5.1.65 | Photobacterium_phosphoreum_A12_bc58__testmultiplegenomes.RAST.CDS.1438 | -
r0060: L-Serine Ammonia-Lyase Ec:4.3.1.17 | L-serine -> Ammonium + Pyruvate | cytosol | - | (Photobacterium_phosphoreum_A12_bc58__testmultiplegenomes.RAST.CDS.1880 and Photobacterium_phosphoreum_A12_bc58__testmultiplegenomes.RAST.CDS.1880) or (Photobacterium_phosphoreum_A12_bc58__testmultiplegenomes.RAST.CDS.656 or Photobacterium_phosphoreum_A12_bc58__testmultiplegenomes.RAST.CDS.655) | -

Genes: Photobacterium_phosphoreum_A12_bc58__testmultiplegenomes.RAST.CDS.2755, Photobacterium_phosphoreum_A12_bc58__testmultiplegenomes.RAST.CDS.1108, Photobacterium_phosphoreum_A12_bc58__testmultiplegenomes.RAST.CDS.136, Photobacterium_phosphoreum_A12_bc58__testmultiplegenomes.RAST.CDS.1438, Photobacterium_phosphoreum_A12_bc58__testmultiplegenomes.RAST.CDS.1952, Photobacterium_phosphoreum_A12_bc58__testmultiplegenomes.RAST.CDS.4530, Photobacterium_phosphoreum_A12_bc58__testmultiplegenomes.RAST.CDS.4529, Photobacterium_phosphoreum_A12_bc58__testmultiplegenomes.RAST.CDS.2204, Photobacterium_phosphoreum_A12_bc58__testmultiplegenomes.RAST.CDS.305, Photobacterium_phosphoreum_A12_bc58__testmultiplegenomes.RAST.CDS.114, Photobacterium_phosphoreum_A12_bc58__testmultiplegenomes.RAST.CDS.392, Photobacterium_phosphoreum_A12_bc58__testmultiplegenomes.RAST.CDS.4007, Photobacterium_phosphoreum_A12_bc58__testmultiplegenomes.RAST.CDS.2837, Photobacterium_phosphoreum_A12_bc58__testmultiplegenomes.RAST.CDS.2352, Photobacterium_phosphoreum_A12_bc58__testmultiplegenomes.RAST.CDS.301, Photobacterium_phosphoreum_A12_bc58__testmultiplegenomes.RAST.CDS.303, Photobacterium_phosphoreum_A12_bc58__testmultiplegenomes.RAST.CDS.299, Photobacterium_phosphoreum_A12_bc58__testmultiplegenomes.RAST.CDS.300, Photobacterium_phosphoreum_A12_bc58__testmultiplegenomes.RAST.CDS.302, Photobacterium_phosphoreum_A12_bc58__testmultiplegenomes.RAST.CDS.1874, Photobacterium_phosphoreum_A12_bc58__testmultiplegenomes.RAST.CDS.926, Photobacterium_phosphoreum_A12_bc58__testmultiplegenomes.RAST.CDS.558, Photobacterium_phosphoreum_A12_bc58__testmultiplegenomes.RAST.CDS.24, Photobacterium_phosphoreum_A12_bc58__testmultiplegenomes.RAST.CDS.423, Photobacterium_phosphoreum_A12_bc58__testmultiplegenomes.RAST.CDS.1880, Photobacterium_phosphoreum_A12_bc58__testmultiplegenomes.RAST.CDS.656, Photobacterium_phosphoreum_A12_bc58__testmultiplegenomes.RAST.CDS.655